DTTP biosynthesis in Bradyrhizobium erythrophlei

Class: Pyrimidine metabolism. Proteins placed by automatic annotation (unreviewed entries).

Member: thymidylate synthase (EC 2.1.1.45). Genes: thyA (SAMN05444170_4261, A0A1M7UBH6)
  dUMP + (6R)-5,10-methylene-5,6,7,8-tetrahydrofolate = 7,8-dihydrofolate + dTMP [RHEA:12104]
